Organism: Acidiphilium multivorum AIU301, genome GCF_000202835.1 (Alphaproteobacteria); 2 of 3 orthologous groups of one pathway present.

- LipA, Lipoate synthase (COG0320; EC 2.8.1.8): ACMV_RS15720 (WP_007421399.1, 320 aa)
- LipB, Lipoate-protein ligase B (COG0321; EC 2.3.1.181): ACMV_RS12640 (WP_013640656.1, 228 aa)
Not found in this genome: LplA (COG0095)

Pathway or system: Lipoate biosynthesis.
